N(7)-methylguanine-tRNA biosynthesis in Caballeronia hypogeia

Class: tRNA modification. Proteins placed by automatic annotation (unreviewed entries).

Member: tRNA (guanine(46)-N(7))-methyltransferase (EC 2.1.1.33). Genes: trmB (AWB79_01562, A0A157ZXM6)
  guanosine(46) in tRNA + S-adenosyl-L-methionine = N(7)-methylguanosine(46) in tRNA + S-adenosyl-L-homocysteine [RHEA:42708]
